KBase model GCF_001507665.1, a genome-scale metabolic model of Deinococcus actinosclerus: subsystems with one or two reactions
The model file names no subsystems; reactions are grouped by the subsystem or pathway that their identifiers have in BiGG, VMH, KEGG or MetaCyc, so a group may be only a fragment of its pathway.

- NADP + (S)-3-Hydroxybutyryl-CoA <-> NADPH + H+ + Acetoacetyl-CoA in the cytosol. (S)-3-Hydroxybutanoyl-CoA:NADP+ oxidoreductase (EC 1.1.1.157), encoded by AUC44_RS09370.
- H+ + 4-Carboxymuconolactone -> CO2 + 3-oxoadipate-enol-lactone in the cytosol. 4-Carboxymuconolactone carboxy-lyase (EC 4.1.1.44), encoded by AUC44_RS05555 and AUC44_RS10885.
Subsystem: Benzoate degradation

- S-Ribosylhomocysteine -> Homocysteine + 4-5-dihydroxy-2-3-pentanedione in the cytosol. S-ribosylhomocysteine lyase (EC 4.4.1.21), encoded by AUC44_RS00400.
Subsystem: S-adenosyl-L-methionine cycle I

- Xylose <-> D-Lyxulose in the cytosol. D-xylose aldose-ketose-isomerase (EC 5.3.1.5), encoded by AUC44_RS01360.
- ATP + D-Lyxulose <-> ADP + H+ + D-Xylulose5-phosphate in the cytosol. ATP:D-xylulose 5-phosphotransferase (EC 2.7.1.17), encoded by AUC44_RS04350 and AUC44_RS01355.
Subsystem: Pentose and glucuronate interconversions

- H2O + PPi -> 2 Phosphate + H+ in the cytosol. diphosphate phosphohydrolase (EC 3.6.1.1), encoded by AUC44_RS15080.
Subsystem: (aminomethyl)phosphonate degradation

- H2S2O3 + O-Acetyl-L-serine + trdrd -> Acetate + H+ + Sulfite + L-Cysteine + trdox in the cytosol. O3-acetyl-L-serine:thiosulfate 2-amino-2-carboxyethyltransferase (reducing, L-cysteine-forming) (EC 2.5.1.47, 2.5.1.49), encoded by AUC44_RS10715.
Subsystem: Cysteine Metabolism

- ATP + Acetate <-> ADP + Acetylphosphate in the cytosol. ATP:acetate phosphotransferase (EC 2.7.2.1, 2.7.2.15), encoded by AUC44_RS15225.
- Phosphate + Acetyl-CoA <-> CoA + Acetylphosphate in the cytosol. acetyl-CoA:phosphate acetyltransferase (EC 2.3.1.8), encoded by AUC44_RS15230.
Subsystem: Taurine and hypotaurine metabolism

- H2O [cytosol] -> H2O [extracellular space]. H2Ot5, no gene assigned.
Subsystem: Transport, Vacuolar

- H2O + Inositol 1-phosphate -> Phosphate + L-Inositol in the cytosol. 1D-myo-Inositol 1-phosphate phosphohydrolase (EC 3.1.3.25), encoded by AUC44_RS11030.
- H2O + Inositol 4-phosphate -> Phosphate + L-Inositol in the cytosol. 1D-myo-Inositol 4-phosphate phosphohydrolase (EC 3.1.3.25), encoded by AUC44_RS11030.
Subsystem: Inositol phosphate metabolism

- S-Dihydroorotate + Menaquinone 8 -> Orotate + Menaquinol 8 in the cytosol. dihydroorotic acid (menaquinone-8) (EC 1.3.3.1), encoded by AUC44_RS13845.
Subsystem: Purine and Pyrimidine Biosynthesis

- Ca2+ [cytosol] + H+ [extracellular space] <-> Ca2+ [extracellular space] + H+ [cytosol]. calcium transport in/out via proton antiporter (EC 2.A.19.-.-), encoded by AUC44_RS15310.
Subsystem: Transport, extracellular

- L-Glutamate + L-3-Cyanoalanine <-> H2O + gamma-Glutamyl-beta-cyanoalanine in the cytosol. (5-Glutamyl)-peptide:amino-acid 5-glutamyltransferase (EC 2.3.2.2), encoded by AUC44_RS08510.
Subsystem: Cyanoamino acid metabolism

- Muconolactone <-> H+ + cis,cis-Muconate in the cytosol. 2,5-Dihydro-5-oxofuran-2-acetate lyase (decyclizing) (EC 5.5.1.1), encoded by AUC44_RS10730.
Subsystem: catechol degradation to beta-ketoadipate

- Isopentenyldiphosphate + all-trans-Hexaprenyl diphosphate -> PPi + H+ + all-trans-Heptaprenyl diphosphate in the cytosol. trans-hexaprenyltranstransferase (EC 2.5.1.-, 2.5.1.30), encoded by AUC44_RS01775.
Subsystem: Teichoic acid biosynthesis

- Glycerol-3-phosphate + strcoa -> CoA + 1-octadecanoyl-sn-glycerol 3-phosphate in the cytosol. acyl-CoA:sn-glycerol-3-phosphate 1-O-acyltransferase (EC 2.3.1.15), encoded by AUC44_RS05960 and AUC44_RS11850.
Subsystem: superpathway of phospholipid biosynthesis I (bacteria)

- Sedoheptulose 1,7-bisphosphate <-> Glycerone-phosphate + D-Erythrose4-phosphate in the cytosol. Sedoheptulose 1,7-bisphosphate D-glyceraldehyde-3-phosphate-lyase (EC 4.1.2.-, 4.1.2.13), encoded by AUC44_RS01715.
- D-fructose-6-phosphate + Glyceraldehyde3-phosphate <-> D-Xylulose5-phosphate + D-Erythrose4-phosphate in the cytosol. D-Fructose 6-phosphate:D-glyceraldehyde-3-phosphate glycolaldehyde transferase (EC 2.2.1.1), encoded by AUC44_RS15650.
Subsystem: Carbon fixation in photosynthetic organisms

- ATP + NH3 + Undecaprenyl-diphospho-N-acetylmuramoyl-(N-acetylglucosamine)-L-alanyl-D-glutamyl-L-lysyl-D-alanyl-D-alanine -> ADP + Phosphate + H+ + Undecaprenyl-diphospho-N-acetylmuramoyl-(N-acetylglucosamine)-L-alanyl-D-glutaminyl-L-lysyl-D-alanyl-D-alanine in the cytosol. Undecaprenyl-diphospho-N-acetylmuramoyl-(N-acetylglucosamine)- (EC 6.3.1.2), encoded by AUC44_RS05735.
Subsystem: Peptidoglycan Metabolism

- H+ [extracellular space] + Uridine [extracellular space] <-> H+ [cytosol] + Uridine [cytosol]. Uridine permease, encoded by AUC44_RS14710.
Subsystem: Transport, periplasmatic

- NAD + Homoisocitrate <-> NADH + H+ + Oxaloglutarate in the cytosol. (1R,2S)-1-hydroxybutane-1,2,4-tricarboxylate:NAD+ oxidoreductase (decarboxylating) (EC 1.1.1.155, 1.1.1.87), encoded by AUC44_RS04770.
- NADPH + NH3 + 2 H+ + tetrahydrodipicolinate -> NADP + meso-2,6-Diaminopimelate in the cytosol. diaminopimelate dehydrogenase, no gene assigned.
Subsystem: Threonine and Lysine Metabolism

- 2 H+ + 2 O2- -> O2 + H2O2 in the cytosol. Superoxide:superoxide oxidoreductase (EC 1.15.1.1), encoded by AUC44_RS07790 or AUC44_RS04225.
Subsystem: superoxide radicals degradation

- H2O + GTP -> Formate + H+ + 7,8-Dihydroneopterin 3'-triphosphate in the cytosol. GTP 7,8-8,9-dihydrolase (EC 3.5.4.16), encoded by AUC44_RS12215.
- 1-4-Dihydroxy-2-naphthoate + Farnesylfarnesylgeraniol -> CO2 + PPi + 2-Demethylmenaquinol 8 in the cytosol. 1,4-dihydroxy-2-naphthoate octaprenyltransferase (EC 2.5.1.74), no gene assigned.
Subsystem: superpathway of chorismate metabolism

- H+ + H2CO3 <-> H2O + CO2 in the cytosol. carbonate hydro-lyase (carbon-dioxide-forming) (EC 4.2.1.1), encoded by AUC44_RS00365.
Subsystem: Nitrogen metabolism

- Fumarate + Menaquinol 8 <-> Succinate + Menaquinone 8 in the cytosol. fumarate reductase (EC 1.3.99.1), encoded by AUC44_RS05820 or AUC44_RS05825 or (AUC44_RS05815 and AUC44_RS05820).
- Fumarate + 2-Demethylmenaquinol 8 <-> Succinate + 2-Demethylmenaquinone 8 in the cytosol. fumarate reductase (EC 1.3.99.1), encoded by AUC44_RS05820 or AUC44_RS05825 or (AUC44_RS05815 and AUC44_RS05820).
Subsystem: Citric Acid Cycle

- NADH [cytosol] + 4.5 H+ [cytosol] + Ubiquinone-8 [cytosol] <-> NAD [cytosol] + 3.5 H+ [extracellular space] + Ubiquinol-8 [cytosol]. NADH dehydrogenase (ubiquinone-8 & 3.5 protons) (EC 1.6.5.3), encoded by AUC44_RS07450 or (AUC44_RS13390 and AUC44_RS13415 and AUC44_RS13410 and AUC44_RS13420 and AUC44_RS13435 and AUC44_RS13395 and AUC44_RS13440 and AUC44_RS13380 and AUC44_RS13430 and AUC44_RS13385 and AUC44_RS13425 and AUC44_RS13445 and AUC44_RS13405).
Subsystem: Oxidoreduction of electron transfer metabolites

- Isopentenyldiphosphate + Farnesyldiphosphate -> PPi + H+ + trans,trans,cis-Geranylgeranyl diphosphate in the cytosol. Farnesyl diphosphate:Isopentenyl diphosphate farnesyl cistransferase (EC 2.5.1.-), encoded by AUC44_RS01810.
Subsystem: rubber biosynthesis

- NADH + H+ + (2E)-Hexadecenoyl-CoA -> NAD + Palmitoyl-CoA in the cytosol. acyl-CoA dehydrogenase (hexadecanoyl-CoA), encoded by AUC44_RS12345 and AUC44_RS06875.
Subsystem: Lipids

- H2O + GSH <-> L-Glutamate + Cys-Gly in the cytosol. glutathione gamma-glutamylaminopeptidase (EC 2.3.2.2, 3.4.19.13), encoded by AUC44_RS08510.
- H2O + Cys-Gly <-> Glycine + L-Cysteine in the cytosol. L-cysteinylglycine dipeptidase (EC 3.4.11.1, 3.4.11.2, 3.4.11.23), encoded by (AUC44_RS08915 and AUC44_RS01165) or AUC44_RS11595 or (AUC44_RS00480 and AUC44_RS07965 and AUC44_RS02415).
Subsystem: Glutathione metabolism

- NAD + 4 H+ + (3S)-3-Hydroxyadipyl-CoA <-> NADH + 3-Oxoadipyl-CoA in the cytosol. (S)-3-hydroxyacyl-CoA:NAD+ oxidoreductase (EC 1.1.1.157, 1.1.1.35), encoded by AUC44_RS10120 and AUC44_RS11260.
- 2-Oxoglutarate + L-Phenylalanine <-> L-Glutamate + Phenylpyruvate in the cytosol. L-Phenylalanine:2-oxoglutarate aminotransferase (EC 2.6.1.1, 2.6.1.5, 2.6.1.57), encoded by AUC44_RS03520.
Subsystem: Phenylalanine metabolism

- NAD + 6-Phospho-D-gluconate <-> NADH + CO2 + D-Ribulose5-phosphate in the cytosol. rxn11040 (EC 1.1.1.343, 1.1.1.44), encoded by AUC44_RS06190 and AUC44_RS02955.
Subsystem: heterolactic fermentation

- S-Adenosyl-L-methionine + 8-Amino-7-oxononanoate <-> 7-8-Diaminononanoate + S-Adenosyl-4-methylthio-2-oxobutanoate in the cytosol. S-Adenosyl-L-methionine:8-amino-7-oxononanoate aminotransferase (EC 2.6.1.62), encoded by AUC44_RS07400.
Subsystem: Biotin metabolism

- S-Adenosyl-L-methionine + UroporphyrinogenIII <-> S-Adenosyl-homocysteine + H+ + Precorrin 1 in the cytosol. S-adenosyl-L-methionine:uroporphyrinogen-III C-methyltransferase (EC 2.1.1.107), encoded by AUC44_RS03275.
- S-Adenosyl-L-methionine + Precorrin 1 <-> S-Adenosyl-homocysteine + Precorrin 2 in the cytosol. S-adenosyl-L-methionine:precorrin-1 C-methyltransferase (EC 2.1.1.107), encoded by AUC44_RS03275.
Subsystem: adenosylcobalamin biosynthesis II (aerobic)

- L-Alanine <-> D-Alanine in the cytosol. alanine racemase (EC 5.1.1.1), encoded by AUC44_RS09590.
- ATP + 2 D-Alanine -> ADP + Phosphate + H+ + Ala-Ala in the cytosol. D-AlanineD-Alanine ligase (ADP-forming) (EC 6.3.2.4), no gene assigned.
Subsystem: D-Alanine metabolism

- ATP + CoA + Acetoacetate -> PPi + AMP + H+ + Acetoacetyl-CoA in the cytosol. Acetoacetate:CoA ligase (AMP-forming) (EC 6.2.1.16), encoded by AUC44_RS10210 and AUC44_RS10220 and AUC44_RS08065 and AUC44_RS11075.
- ATP + Butyrate <-> ADP + Butanoylphosphate in the cytosol. ATP:butanoate 1-phosphotransferase (EC 2.7.2.7), encoded by AUC44_RS11090.
Subsystem: Butanoate metabolism

- NADH + H+ + Ubiquinone-8 -> NAD + Ubiquinol-8 in the cytosol. dihydronicotinamide adenine dinucleotide-coenzyme Q reductase (EC 1.6.5.2, 1.6.5.3, 1.6.5.9), encoded by AUC44_RS06050 and AUC44_RS09170.
- Succinate + Ubiquinone-8 <-> Fumarate + Ubiquinol-8 in the cytosol. fumarate reductase complex (i.e. FRD, involved in anaerobic respiration, repressed in aerobic respiration) (EC 1.3.5.1, 1.3.99.1), encoded by AUC44_RS05820 or AUC44_RS05825 or (AUC44_RS05820 and AUC44_RS05815).
Subsystem: aerobic respiration I (cytochrome c)

- NAD + CoA + ACTN <-> NADH + Acetyl-CoA + H+ + Acetaldehyde in the cytosol. acetyl-CoA:acetoin O-acetyltransferase (EC 2.3.1.190), encoded by AUC44_RS12850 and AUC44_RS12845.
Subsystem: acetoin degradation

- Isopentenyldiphosphate + Geranylgeranyl diphosphate -> PPi + H+ + pendp in the cytosol. geranylgeranyl-diphosphate:isopentenyl-diphosphate transtransferase (EC 2.5.1.81), encoded by AUC44_RS01775.
Subsystem: ophiobolin F biosynthesis

- H2O + N-Formylkynurenine <-> Formate + H+ + L-Kynurenine in the cytosol. N-Formyl-L-kynurenine amidohydrolase (EC 3.5.1.9), encoded by AUC44_RS05480.
Subsystem: Tryptophan metabolism

- UDP-N-acetylglucosamine + Undecaprenylphosphate <-> UMP + Undecaprenyl diphospho N-acetyl-glucosamine in the cytosol. UDP-N-acetyl-D-glucosamine:undecaprenyl-phosphate N-acetyl-D-glucosamine phosphotransferase (EC 2.7.8.33), encoded by AUC44_RS07335.
Subsystem: enterobacterial common antigen biosynthesis

- Isopentenyldiphosphate + pendp -> PPi + H+ + all-trans-Hexaprenyl diphosphate in the cytosol. PPTT (EC 2.5.1.-, 2.5.1.33), encoded by AUC44_RS01775.
Subsystem: Quinone Biosynthesis

- NADH + H+ + (2E)-Hexenoyl-CoA -> NAD + Hexanoyl-CoA in the cytosol. trans-2-hexenoyl-CoA  reductase (NAD+) (EC 1.3.1.44), encoded by AUC44_RS12345 and AUC44_RS06875.
Subsystem: pyruvate fermentation to hexanol (engineered)

- ATP + CoA + ocdca -> PPi + AMP + H+ + strcoa in the cytosol. acyl-coenzyme A ligase (EC 6.2.1.3), encoded by AUC44_RS10210 and AUC44_RS10220 and AUC44_RS08065 and AUC44_RS11075.
- ATP + CoA + Myristic acid -> PPi + AMP + H+ + Myristoyl-CoA in the cytosol. acyl-coenzyme A ligase (EC 6.2.1.3), encoded by AUC44_RS10210 and AUC44_RS10220 and AUC44_RS08065 and AUC44_RS11075.
Subsystem: long-chain fatty acid activation

- NAD + 3-Hydroxyisobutyrate <-> NADH + H+ + 3-Oxo-2-methylpropanoate in the cytosol. 3-Hydroxy-2-methylpropanoate:NAD+ oxidoreductase (EC 1.1.1.31), encoded by AUC44_RS07035 or (AUC44_RS10120 and AUC44_RS11260).
- NAD + 2-Isopropylmalate -> NADH + CO2 + 4MOP in the cytosol. 3-isopropylmalate dehydrogenase, no gene assigned.
Subsystem: Valine, leucine, and isoleucine metabolism

- Fumarate + FADH2 -> FAD + Succinate + H+ in the cytosol. Succinate:(acceptor) oxidoreductase (EC 1.3.99.1), encoded by AUC44_RS05825 or (AUC44_RS05815 and AUC44_RS05820).
Subsystem: Carbon fixation pathways in prokaryotes

- NAD + Glycerol <-> NADH + H+ + D-Glyceraldehyde in the cytosol. Glycerol:NAD+ oxidoreductase (EC 1.1.1.-, 1.1.1.1, 1.1.1.21), encoded by AUC44_RS00230.
- H2O + NAD + D-Glyceraldehyde -> NADH + 2 H+ + Glycerate in the cytosol. D-Glyceraldehyde:NAD+ oxidoreductase (EC 1.2.1.3), encoded by AUC44_RS14295.
Subsystem: Glycerolipid metabolism

- NAD + CoA + 2-Oxoglutarate <-> NADH + CO2 + Succinyl-CoA in the cytosol. 2-Oxoglutarate dehydrogenase complex (EC 1.2.1.M9, 1.2.4.2, 1.8.1.4), encoded by AUC44_RS14460 or AUC44_RS14980 or AUC44_RS14465.
Subsystem: superpathway of cytosolic glycolysis (plants), pyruvate dehydrogenase and TCA cycle

- H+ [extracellular space] + K+ [cytosol] <-> H+ [cytosol] + K+ [extracellular space]. potassium transport out via proton antiport (EC 2.A.37.-.-), encoded by AUC44_RS02910 or AUC44_RS02905 or (AUC44_RS00270 and AUC44_RS13540).
Subsystem: Channel-type facilitator

- AMP + Triphosphate <-> ADP + PPi in the cytosol. adenylate kinase (Inorganic triphosphate), encoded by AUC44_RS13010.
Subsystem: Nucleotide Metabolism

- S-Dihydroorotate + Ubiquinone-8 -> Orotate + Ubiquinol-8 in the cytosol. (S)-dihydroorotate:quinone oxidoreductase (EC 1.3.3.1, 1.3.5.2), encoded by AUC44_RS13845.
Subsystem: superpathway of histidine, purine, and pyrimidine biosynthesis

- K+ [extracellular space] <-> K+ [cytosol]. Potassium uptake (EC 1.A.1.-.-), encoded by AUC44_RS05965.
Subsystem: Transport, Outer Membrane Porin

- NADP + H+ + Reducedferredoxin <-> NADPH + Oxidizedferredoxin in the cytosol. Ferredoxin:NADP+ oxidoreductase (EC 1.18.1.2), encoded by AUC44_RS05750.
Subsystem: Respiration

- ATP + Sedoheptulose7-phosphate <-> ADP + H+ + Sedoheptulose 1,7-bisphosphate in the cytosol. ATP:Sedoheptulose 7-phosphate 1-phosphotransferase (EC 2.7.1.11), encoded by AUC44_RS10330.
Subsystem: sedoheptulose bisphosphate bypass

- S-Adenosyl-L-methionine + trans-Aconitate <-> S-Adenosyl-homocysteine + (E)-3-(Methoxycarbonyl)pent-2-enedioate in the cytosol. S-adenosyl-L-methionine:(E)-prop-1-ene-1,2,3-tricarboxylate 2'-O-methyltransferase (EC 2.1.1.144), encoded by AUC44_RS04820.
Subsystem: Alternate Carbon

- NADP + D-glucose-6-phosphate <-> NADPH + H+ + 6-phospho-D-glucono-1-5-lactone in the cytosol. D-glucose-6-phosphate:NADP+ 1-oxidoreductase (EC 1.1.1.363, 1.1.1.49), encoded by AUC44_RS06185.
Subsystem: pentose phosphate pathway (oxidative branch) I

- ATP + CoA + octadecenoate -> PPi + AMP + Octadecenoyl-CoA in the cytosol. fatty-acid--CoA ligase (octadecenoate), encoded by AUC44_RS10210 and AUC44_RS10220 and AUC44_RS08065 and AUC44_RS11075.
Subsystem: Fatty acid activation

- Pyruvate + L-Aspartate4-semialdehyde -> 2 H2O + H+ + Dihydrodipicolinate in the cytosol. L-Aspartate-4-semialdehyde hydro-lyase (adding pyruvate and cyclizing) (EC 4.2.1.52), no gene assigned.
Subsystem: L-lysine biosynthesis I

- 16 NADPH + 15 H+ + Acetoacetyl-ACP + 7 Malonyl-acyl-carrierprotein- -> 8 H2O + 16 NADP + 7 CO2 + 7 ACP + Octadecanoyl-ACP in the cytosol. Fatty acid biosynthesis (n-C18:0), no gene assigned.
Subsystem: Fatty acid synthesis

- H2O + NADP + p-Hydroxybenzaldehyde -> NADPH + 2 H+ + 4-Hydroxybenzoate in the cytosol. 4-Hydroxybenzaldehyde:NADP+ oxidoreductase (EC 1.2.1.7), no gene assigned.
Subsystem: Toluene degradation

- 3 H+ + kdo2-lipid a + ADP-L-glycero-D-manno-heptose -> ADP + heptosyl-kdo2-lipidA in the cytosol. heptosyltransferase I (LPS core synthesis) (EC 2.4.-.-), no gene assigned.
- ADP-L-glycero-D-manno-heptose + heptosyl-kdo2-lipidA -> ADP + heptosyl-heptosyl-kdo2-lipidA in the cytosol. heptosyltransferase II (LPS core synthesis) (EC 2.-.-.-), no gene assigned.
Subsystem: Lipid A-core biosynthesis (E. coli K-12)

- D-Ribulose5-phosphate -> D-Arabinose5-phosphate in the cytosol. D-arabinose-5-phosphate aldose-ketose-isomerase (EC 5.3.1.13), no gene assigned.
Subsystem: superpathway of (Kdo)2-lipid A biosynthesis